L-isoleucine biosynthesis in Oceanospirillum multiglobuliferum

Class: Amino-acid biosynthesis. Proteins placed by automatic annotation (unreviewed entries).

Sub-pathway: 2-oxobutanoate from L-threonine
Step 1 of 1: threonine ammonia-lyase (EC 4.3.1.19). Genes: ilvA (BTE48_14820, A0A1T4SDG4)
  L-threonine = 2-oxobutanoate + NH4(+) [RHEA:22108]

Sub-pathway: L-isoleucine from 2-oxobutanoate
Step 1 of 4: acetolactate synthase (EC 2.2.1.6). Genes: BTE48_12725 (A0A1T4RMJ7), BTE48_12730 (A0A1T4RN20)
  2 pyruvate + H(+) = (2S)-2-acetolactate + CO2 [RHEA:25249]
Step 2 of 4: ketol-acid reductoisomerase (NADP(+)) (EC 1.1.1.86); ketol-acid reductoisomerase [NAD(P)(+)] (EC 1.1.1.383). Genes: ilvC (BTE48_04780, A0A1T4M0G5)
  (2R)-2,3-dihydroxy-3-methylbutanoate + NADP(+) = (2S)-2-acetolactate + NADPH + H(+) [RHEA:22068]
  (2R,3R)-2,3-dihydroxy-3-methylpentanoate + NADP(+) = (S)-2-ethyl-2-hydroxy-3-oxobutanoate + NADPH + H(+) [RHEA:13493]
Step 3 of 4: dihydroxy-acid dehydratase (EC 4.2.1.9). Genes: ilvD (BTE48_10260, A0A1T4R9V0)
  (2R)-2,3-dihydroxy-3-methylbutanoate = 3-methyl-2-oxobutanoate + H2O [RHEA:24809]
  (2R,3R)-2,3-dihydroxy-3-methylpentanoate = (S)-3-methyl-2-oxopentanoate + H2O [RHEA:27694]
Step 4 of 4: branched-chain-amino-acid transaminase (EC 2.6.1.42). Genes: ilvE (BTE48_03900, A0A1T4Q8X4)
  L-leucine + 2-oxoglutarate = 4-methyl-2-oxopentanoate + L-glutamate [RHEA:18321]
  L-valine + 2-oxoglutarate = 3-methyl-2-oxobutanoate + L-glutamate [RHEA:24813]
  L-isoleucine + 2-oxoglutarate = (S)-3-methyl-2-oxopentanoate + L-glutamate [RHEA:24801]
